Pathway: Glycerophospholipid metabolism - Odocoileus virginianus (white-tailed deer)
KEGG pathway ovr00564
Organism: Odocoileus virginianus (white-tailed deer) (Eukaryotes > Animals > Mammals > Artiodactyla)
Derived from the reference map by orthology, which does not show that the pathway is active here.
Class: Metabolism > Lipid metabolism

Phosphatidylcholine (PC) biosynthesis, choline => PC (module M00090, complete in this genome):
(1) Choline => Choline phosphate. ATP + Choline <=> ADP + Choline phosphate (R01021, EC 2.7.1.32). Catalysed by choline/ethanolamine kinase: CHKB (110125041), CHKA (110129399).
(2) Choline phosphate => CDP-choline. CTP + Choline phosphate <=> Diphosphate + CDP-choline (R01890, EC 2.7.7.15). Catalysed by choline-phosphate cytidylyltransferase: PCYT1A (110134923), PCYT1B (110143452), 139029613.
(3) CDP-choline => Phosphatidylcholine. CDP-choline + 1,2-Diacyl-sn-glycerol <=> CMP + Phosphatidylcholine (R01321, EC 2.7.8.2). Catalysed by diacylglycerol cholinephosphotransferase: CHPT1 (110129657).

Phosphatidylcholine (PC) biosynthesis, PE => PC (module M00091, complete in this genome):
(1) Phosphatidylethanolamine => Phosphatidyl-N-methylethanolamine. S-Adenosyl-L-methionine + Phosphatidylethanolamine <=> S-Adenosyl-L-homocysteine + Phosphatidyl-N-methylethanolamine (R02056, EC 2.1.1.17). Catalysed by phosphatidylethanolamine/phosphatidyl-N-methylethanolamine N-methyltransferase: PEMT (110151004).
(2) Phosphatidyl-N-methylethanolamine => Phosphatidyl-N-dimethylethanolamine. S-Adenosyl-L-methionine + Phosphatidyl-N-methylethanolamine <=> S-Adenosyl-L-homocysteine + Phosphatidyl-N-dimethylethanolamine (R03424, EC 2.1.1.71). Catalysed by phosphatidylethanolamine/phosphatidyl-N-methylethanolamine N-methyltransferase: PEMT.
(3) Phosphatidyl-N-dimethylethanolamine => Phosphatidylcholine. S-Adenosyl-L-methionine + Phosphatidyl-N-dimethylethanolamine <=> S-Adenosyl-L-homocysteine + Phosphatidylcholine (R01320, EC 2.1.1.71). Catalysed by phosphatidylethanolamine/phosphatidyl-N-methylethanolamine N-methyltransferase: PEMT.

Phosphatidylethanolamine (PE) biosynthesis, ethanolamine => PE (module M00092, complete in this genome):
(1) Ethanolamine => Ethanolamine phosphate. ATP + Ethanolamine <=> ADP + Ethanolamine phosphate (R01468, EC 2.7.1.82). Catalysed by ethanolamine kinase: ETNK1 (110147294); choline/ethanolamine kinase: CHKB, CHKA.
(2) Ethanolamine phosphate => CDP-ethanolamine. CTP + Ethanolamine phosphate <=> Diphosphate + CDP-ethanolamine (R02038, EC 2.7.7.14). Catalysed by ethanolamine-phosphate cytidylyltransferase: PCYT2 (110145781).
(3) CDP-ethanolamine => Phosphatidylethanolamine. CDP-ethanolamine + 1,2-Diacyl-sn-glycerol <=> CMP + Phosphatidylethanolamine (R02057, EC 2.7.8.1). Catalysed by ethanolaminephosphotransferase: SELENOI (110150774).

Phosphatidylethanolamine (PE) biosynthesis, PA => PS => PE (module M00093, partly present):
(1) Phosphatidate => CDP-diacylglycerol. CTP + Phosphatidate <=> Diphosphate + CDP-diacylglycerol (R01799, EC 2.7.7.41). Catalysed by phosphatidate cytidylyltransferase: CDS2 (110131177), CDS1 (110136845).
(2) CDP-diacylglycerol => Phosphatidylserine. Reaction R01800. No gene is listed for this step.
(3) Phosphatidylserine => Phosphatidylethanolamine. Phosphatidylserine <=> Phosphatidylethanolamine + CO2 (R02055, EC 4.1.1.65). Catalysed by phosphatidylserine decarboxylase: PISD (110123560).

Further reactions:
- Acetylcholine => Choline. Acetylcholine + H2O <=> Choline + Acetate (R01026, EC 3.1.1.7). Catalysed by acetylcholinesterase: ACHE (110126387).
- Choline phosphate => Choline. Choline phosphate + H2O <=> Choline + Orthophosphate (R06871, EC 3.1.3.75). Catalysed by phosphoethanolamine/phosphocholine phosphatase: PHOSPHO1 (110123365).
- Phosphatidylcholine => Phosphatidate. Phosphatidylcholine + H2O <=> Phosphatidate + Choline (R01310, EC 3.1.4.4). Catalysed by phospholipase D1/2: PLD1 (110127741), PLD2 (110150163); phospholipase D3/4: PLD4 (110139661), PLD3 (110150082).
- Phosphatidate => 1,2-Diacyl-sn-glycerol. Phosphatidate + H2O <=> 1,2-Diacyl-sn-glycerol + Orthophosphate (R02239, EC 3.1.3.4). Catalysed by phospholipid phosphatase: PLPP1 (110136995), PLPP2 (110142288), PLPP3 (110144216); phosphatidate phosphatase LPIN: LPIN3 (110122278), LPIN1 (110130907), LPIN2 (110132810); diacylglycerol diphosphate phosphatase / phosphatidate phosphatase: PLPP5 (110126532), PLPP4 (110146808).
- 1,2-Diacyl-sn-glycerol => Phosphatidate. ATP + 1,2-Diacyl-sn-glycerol <=> ADP + Phosphatidate (R02240, EC 2.7.1.107). Catalysed by diacylglycerol kinase (ATP): DGKB (110124682), DGKZ (110130061), DGKA (110131477), DGKG (110134039), DGKI (110134726), DGKD (110137501), DGKK (110139465), DGKQ (110140828), DGKE (110143601), DGKH (110145566).
- Phosphatidylcholine => 1-Acyl-sn-glycero-3-phosphocholine. Phosphatidylcholine + H2O <=> 1-Acyl-sn-glycero-3-phosphocholine + Fatty acid (R01315, EC 3.1.1.4). Catalysed by secretory phospholipase A2: PLA2G3 (110123573), 110123966, PLA2G12A (110133752), PLA2G2F (110140643), PLA2G2D (110140644), 110140645, 110140647, 110140648, PLA2G2E (110140649), PLA2G2C (110140663), PLA2G5 (110140664), PLA2G1B (110144304), PLA2G12B (110149518); phospholipase B1, membrane-associated: PLB1 (110132778); cytosolic phospholipase A2: PLA2G4A (110140707), PLA2G4F (110146115), PLA2G4E (110146118), PLA2G4D (110146123), PLA2G4B (110146125); calcium-independent phospholipase A2: PLA2G6 (110138952); HRAS-like suppressor 3: PLAAT3 (110133600).
- 1-Acyl-sn-glycero-3-phosphocholine => Phosphatidylcholine. Acyl-CoA + 1-Acyl-sn-glycero-3-phosphocholine <=> CoA + Phosphatidylcholine (R01318, EC 2.3.1.23). Catalysed by lysophosphatidylcholine acyltransferase / lyso-PAF acetyltransferase: 110121905, LPCAT1 (110136157), LPCAT2 (110141580); lysophospholipid acyltransferase: LPCAT4 (110144210); lysophospholipid acyltransferase 5: LPCAT3 (110128147).
- Phosphatidylcholine => 2-Acyl-sn-glycero-3-phosphocholine. Phosphatidylcholine + H2O <=> 2-Acyl-sn-glycero-3-phosphocholine + Fatty acid (R01316, EC 3.1.1.32). Catalysed by HRAS-like suppressor 3: PLAAT3.
- Phosphatidylcholine => 1-Acyl-sn-glycero-3-phosphocholine. Phosphatidylcholine + Sterol <=> 1-Acyl-sn-glycero-3-phosphocholine + Steryl ester (R02114, EC 2.3.1.43). Catalysed by lecithin-cholesterol acyltransferase: LCAT (110131993).
- 1-Acyl-sn-glycero-3-phosphocholine => sn-Glycero-3-phosphocholine. 1-Acyl-sn-glycero-3-phosphocholine + H2O <=> sn-Glycero-3-phosphocholine + Fatty acid (R02746, EC 3.1.1.5). Catalysed by lysophospholipase III: PLA2G15 (110131978); phospholipase B1, membrane-associated: PLB1; lysophospholipid hydrolase: PNPLA7 (110134112), PNPLA6 (110152510).
- sn-Glycero-3-phosphocholine => sn-Glycerol 3-phosphate + Choline. sn-Glycero-3-phosphocholine + H2O <=> Choline + sn-Glycerol 3-phosphate (R01030, EC 3.1.4.2). Catalysed by glycerophosphocholine phosphodiesterase GPCPD1: GPCPD1 (110131174); glycerophosphocholine phosphodiesterase: GDPD5 (110150589).
- sn-Glycerol 3-phosphate <=> Glycerone phosphate. sn-Glycerol 3-phosphate + NAD+ <=> Glycerone phosphate + NADH + H+ (R00842, EC 1.1.1.8). Catalysed by glycerol-3-phosphate dehydrogenase (NAD+): GPD1L (110137989), 110140995, GPD1 (110146994).
- Glycerone phosphate => Acylglycerone phosphate. Acyl-CoA + Glycerone phosphate <=> CoA + Acylglycerone phosphate (R01013, EC 2.3.1.42). Catalysed by glyceronephosphate O-acyltransferase: GNPAT (110149282), 110153049.
- 1-Acyl-sn-glycerol 3-phosphate => Phosphatidate. Phosphatidate + CoA <=> 1-Acyl-sn-glycerol 3-phosphate + Acyl-CoA (R02241, EC 2.3.1.51). Catalysed by lysophosphatidate acyltransferase: AGPAT2 (110134157), AGPAT1 (110147768); lysocardiolipin and lysophospholipid acyltransferase: LCLAT1 (110135601); lysophospholipid acyltransferase 1/2: MBOAT1 (110126273), MBOAT2 (110149570); lysophosphatidic acid acyltransferase / lysophosphatidylinositol acyltransferase: AGPAT4 (110127616), AGPAT3 (110131159); lysophosphatidiate acyltransferase: AGPAT5 (110129491).
- sn-Glycerol 3-phosphate <=> Glycerone phosphate. sn-Glycerol 3-phosphate + FAD <=> Glycerone phosphate + FADH2 (R00848, EC 1.1.5.3). Catalysed by glycerol-3-phosphate dehydrogenase: GPD2 (110148453).
- sn-Glycerol 3-phosphate => 1-Acyl-sn-glycerol 3-phosphate. sn-Glycerol 3-phosphate + Acyl-CoA <=> 1-Acyl-sn-glycerol 3-phosphate + CoA (R00851, EC 2.3.1.15). Catalysed by glycerol-3-phosphate O-acyltransferase 1/2: GPAM (110133951), GPAT2 (110135394).
- CDP-glycerol => sn-Glycerol 3-phosphate. CDP-glycerol + H2O <=> CMP + sn-Glycerol 3-phosphate (R00855, EC 3.6.1.16). Catalysed by manganese-dependent ADP-ribose/CDP-alcohol diphosphatase: ADPRM (110134205).
- Phosphatidylcholine => Phosphatidylserine. Phosphatidylcholine + L-Serine <=> Phosphatidylserine + Choline (R07377). Catalysed by phosphatidylserine synthase 1: PTDSS1 (110139155).
- Phosphatidylserine => 2-Acyl-sn-glycero-3-phosphoserine. Phosphatidylserine + H2O <=> 2-Acyl-sn-glycero-3-phosphoserine + Fatty acid (R04034, EC 3.1.1.111, 3.1.1.32). Catalysed by phosphatidylserine sn-1 acylhydrolase: PLA1A (110136204); HRAS-like suppressor 3: PLAAT3.
- 2-Acyl-sn-glycero-3-phosphocholine => sn-Glycero-3-phosphocholine. 2-Acyl-sn-glycero-3-phosphocholine + H2O <=> sn-Glycero-3-phosphocholine + Fatty acid (R02747, EC 3.1.1.5). Catalysed by lysophospholipase II: LYPLA2 (110125491); phospholipase B1, membrane-associated: PLB1; lysophospholipid hydrolase: PNPLA7, PNPLA6.
- Phosphatidylethanolamine => Phosphatidate. Phosphatidylethanolamine + H2O <=> Ethanolamine + Phosphatidate (R02051, EC 3.1.4.4). Catalysed by phospholipase D1/2: PLD1, PLD2; phospholipase D3/4: PLD4, PLD3.
- Phosphatidylethanolamine => Ethanolamine phosphate + 1,2-Diacyl-sn-glycerol. Phosphatidylethanolamine + H2O <=> 1,2-Diacyl-sn-glycerol + Ethanolamine phosphate (R02052, EC 3.1.4.62). Catalysed by sphingomyelin synthase / ceramide phosphoethanolamine synthase / phosphatidylethanolamine phospholipase C: SGMS1 (110131420), SGMS2 (110142664); ceramide phosphoethanolamine synthase / phosphatidylethanolamine phospholipase C: SAMD8 (110134404).
- Ethanolamine phosphate => Acetaldehyde. Ethanolamine phosphate + H2O <=> Acetaldehyde + Ammonia + Orthophosphate (R00748, EC 4.2.3.2). Catalysed by ethanolamine-phosphate phospho-lyase: ETNPPL (110145495).
- Ethanolamine phosphate => Ethanolamine. Ethanolamine phosphate + H2O <=> Ethanolamine + Orthophosphate (R06870, EC 3.1.3.75). Catalysed by phosphoethanolamine/phosphocholine phosphatase: PHOSPHO1.
- Phosphatidylethanolamine => 1-Acyl-sn-glycero-3-phosphoethanolamine. Phosphatidylethanolamine + H2O <=> 1-Acyl-sn-glycero-3-phosphoethanolamine + Fatty acid (R02053, EC 3.1.1.4). Catalysed by secretory phospholipase A2: PLA2G3, 110123966, PLA2G12A, PLA2G2F, PLA2G2D, 110140645, 110140647, 110140648, PLA2G2E, PLA2G2C, PLA2G5, PLA2G1B, PLA2G12B; phospholipase B1, membrane-associated: PLB1; cytosolic phospholipase A2: PLA2G4A, PLA2G4F, PLA2G4E, PLA2G4D, PLA2G4B; calcium-independent phospholipase A2: PLA2G6; HRAS-like suppressor 3: PLAAT3.
- 1-Acyl-sn-glycero-3-phosphoethanolamine => sn-Glycero-3-phosphoethanolamine. 1-Acyl-sn-glycero-3-phosphoethanolamine + H2O <=> Fatty acid + sn-Glycero-3-phosphoethanolamine (R03416, EC 3.1.1.5). Catalysed by phospholipase B1, membrane-associated: PLB1; lysophospholipid hydrolase: PNPLA7, PNPLA6.
- sn-Glycero-3-phosphoethanolamine => Ethanolamine + sn-Glycerol 3-phosphate. sn-Glycero-3-phosphoethanolamine + H2O <=> Ethanolamine + sn-Glycerol 3-phosphate (R01470, EC 3.1.4.2). Catalysed by glycerophosphocholine phosphodiesterase GPCPD1: GPCPD1; glycerophosphocholine phosphodiesterase: GDPD5.
- 1-Acyl-sn-glycero-3-phosphoethanolamine => Phosphatidylethanolamine. Phosphatidylethanolamine + CoA <=> 1-Acyl-sn-glycero-3-phosphoethanolamine + Acyl-CoA (R04480, EC 2.3.1.23). Catalysed by lysophospholipid acyltransferase: LPCAT4; lysophospholipid acyltransferase 5: LPCAT3; lysophospholipid acyltransferase 1/2: MBOAT1, MBOAT2.
- Phosphatidylethanolamine => 2-Acyl-sn-glycero-3-phosphoethanolamine. Phosphatidylethanolamine + H2O <=> 2-Acyl-sn-glycero-3-phosphoethanolamine + Fatty acid (R02054, EC 3.1.1.32). Catalysed by HRAS-like suppressor 3: PLAAT3.
- 2-Acyl-sn-glycero-3-phosphoethanolamine => sn-Glycero-3-phosphoethanolamine. 2-Acyl-sn-glycero-3-phosphoethanolamine + H2O <=> Fatty acid + sn-Glycero-3-phosphoethanolamine (R03417, EC 3.1.1.5). Catalysed by lysophospholipase II: LYPLA2; phospholipase B1, membrane-associated: PLB1; lysophospholipid hydrolase: PNPLA7, PNPLA6.
- Phosphatidylethanolamine => Phosphatidylserine. Phosphatidylethanolamine + L-Serine <=> Phosphatidylserine + Ethanolamine (R07376, EC 2.7.8.29). Catalysed by phosphatidylserine synthase 2: PTDSS2 (110149618).
- CDP-diacylglycerol => Phosphatidylglycerophosphate. CDP-diacylglycerol + sn-Glycerol 3-phosphate <=> CMP + Phosphatidylglycerophosphate (R01801, EC 2.7.8.5). Catalysed by CDP-diacylglycerol---glycerol-3-phosphate 3-phosphatidyltransferase: PGS1 (110134487).
- CDP-diacylglycerol + Phosphatidylglycerol => Cardiolipin. Phosphatidylglycerol + CDP-diacylglycerol <=> Cardiolipin + CMP (R02030, EC 2.7.8.41). Catalysed by cardiolipin synthase (CMP-forming): CRLS1 (110151199).
- Monolysocardiolipin => Cardiolipin. Acyl-CoA + Monolysocardiolipin <=> CoA + Cardiolipin (R09037, EC 2.3.1.-). Catalysed by monolysocardiolipin acyltransferase: TAFAZZIN (110137468); lysocardiolipin and lysophospholipid acyltransferase: LCLAT1.
- CDP-diacylglycerol => 1-Phosphatidyl-D-myo-inositol. CDP-diacylglycerol + myo-Inositol <=> CMP + 1-Phosphatidyl-D-myo-inositol (R01802, EC 2.7.8.11). Catalysed by CDP-diacylglycerol--inositol 3-phosphatidyltransferase: CDIPT (110131755).
- 1-Acylglycerophosphoinositol => 1-Phosphatidyl-D-myo-inositol. Acyl-CoA + 1-Acylglycerophosphoinositol <=> CoA + 1-Phosphatidyl-D-myo-inositol (R09034, EC 2.3.1.-). Catalysed by lysocardiolipin and lysophospholipid acyltransferase: LCLAT1; lysophospholipid acyltransferase 7: MBOAT7 (110138493); lysophosphatidic acid acyltransferase / lysophosphatidylinositol acyltransferase: AGPAT4, AGPAT3.
- 1-Acyl-sn-glycero-3-phosphoserine => Phosphatidylserine. Acyl-CoA + 1-Acyl-sn-glycero-3-phosphoserine <=> CoA + Phosphatidylserine (R09035, EC 2.3.1.-). Catalysed by lysophospholipid acyltransferase: LPCAT4; lysophospholipid acyltransferase 5: LPCAT3; lysophospholipid acyltransferase 1/2: MBOAT1, MBOAT2.
- 1-Acyl-sn-glycero-3-phosphoglycerol => Phosphatidylglycerol. Acyl-CoA + 1-Acyl-sn-glycero-3-phosphoglycerol <=> CoA + Phosphatidylglycerol (R09036, EC 2.3.1.-). Catalysed by lysophosphatidylcholine acyltransferase / lyso-PAF acetyltransferase: 110121905, LPCAT1, LPCAT2; lysophospholipid acyltransferase: LPCAT4; lysocardiolipin and lysophospholipid acyltransferase: LCLAT1; lysophosphatidylglycerol acyltransferase 1: LPGAT1 (110129839).

Modules complete in this genome:
- Phosphatidylcholine (PC) biosynthesis, choline => PC (M00090)
- Phosphatidylcholine (PC) biosynthesis, PE => PC (M00091)
- Phosphatidylethanolamine (PE) biosynthesis, ethanolamine => PE (M00092)
